N-glycan degradation in Aspergillus luchuensis

Class: Glycan metabolism. Proteins placed by automatic annotation (unreviewed entries).

Other members. Genes: AKAW2_20753S (A0A146FNI2), AKAW2_20319A (A0A146FPG3), AKAW2_21556S (A0A7R7W5E2), AKAW2_81138A (A0A7R7X8Q7), AKAW2_80582A (A0A7R8A3Y5), AKAW2_81376A (A0A7R8A5X1)
